One subsystem of EMBL GEMs Cobetia marina JCM 21022, a genome-scale metabolic model of Cobetia marina JCM 21022: 5 reactions and 5 genes.
The model file names no subsystems; reactions are grouped by the subsystem or pathway that their identifiers have in BiGG, VMH, KEGG or MetaCyc, so a group may be only a fragment of its pathway.

1. Pyruvate carboxylase, EC 6.4.1.1
   ATP + Bicarbonate + Pyruvate => ADP + H+ + Oxaloacetate + Phosphate  (cytosol)
   Genes: BFX80_RS13300 [WP_084209157_1]

2. Pyruvate dehydrogenase (dihydrolipoamide dehydrogenase) reversible, EC 1.8.1.4
   Nicotinamide adenine dinucleotide + Dihydrolipoamide => H+ + Nicotinamide adenine dinucleotide - reduced + Lipoamide  (cytosol)
   Genes: BFX80_RS03655 [WP_077375383_1] or lpdA [WP_077379229_1]

3. Oxoglutarate dehydrogenase (lipoamide), EC 1.2.4.2
   2-Oxoglutarate + H+ + Lipoamide <=> CO2 + S Succinyldihydrolipoamide  (cytosol)
   Genes: BFX80_RS14920 [WP_077379225_1]

4. FRD5, EC 1.3.99.1
   Fumarate + Menaquinol 6 => Succinate + Menaquinone 6  (cytosol)

5. MDH4, EC 1.1.99.16
   L-Malate + Menaquinone 6 => Oxaloacetate + Menaquinol 6  (cytosol)
   Genes: BFX80_RS04055 [WP_077375199_1]

Genes: BFX80_RS14920, BFX80_RS04055, BFX80_RS13300, BFX80_RS03655, lpdA

Subsystem: TCA cycle